One subsystem of EMBL GEMs Ideonella sakaiensis 201 F6, a genome-scale metabolic model of Ideonella sakaiensis 201 F6: 17 reactions and 9 genes.
The model file names no subsystems; reactions are grouped by the subsystem or pathway that their identifiers have in BiGG, VMH, KEGG or MetaCyc, so a group may be only a fragment of its pathway.

reaction | equation | compartment | EC | gene rule | PMID
Lysine oxygenase | L-Lysine + O2 → CO2 + H+ + H2O + 5-Aminopentanamide | cytosol | 1.13.12.2 | - | -
APENTAMAH | H2O + 5-Aminopentanamide → 5-Aminopentanoate + Ammonia | cytosol | 3.5.1.30 | - | -
5-aminopentanoate:2-oxoglutarate aminotransferase | 2-Oxoglutarate + 5-Aminopentanoate ⇌ L-Glutamate + 5-Oxopentanoate | cytosol | 2.6.1.48 | WP_054019412.1 | -
2 aminoadipate transaminase | L-Glutamate + 2 Oxoadipate ⇌ 2-Oxoglutarate + L 2 Aminoadipate | cytosol | 2.6.1.39 | - | -
D Lysine2 oxoglutarate aminotransferase | 2-Oxoglutarate + D-Lysine ⇌ D-Glutamate + 6-Amino-2-oxohexanoate | cytosol | - | WP_054019994.1 | -
PPD2CSPp spontaneous cyclization reaction | 6-Amino-2-oxohexanoate ⇌ H2O + Delta1-Piperideine-2-carboxylate | cytosol | - | - | -
L PipecolateNADP 2 oxidoreductase | H+ + Nicotinamide adenine dinucleotide phosphate - reduced + Delta1-Piperideine-2-carboxylate → Nicotinamide adenine dinucleotide phosphate + L-Pipecolate | cytosol | 1.5.1.21 | WP_054021407.1 | -
L Pipecolateoxygen 1 6 oxidoreductase | O2 + L-Pipecolate → H+ + Hydrogen peroxide + 2,3,4,5-Tetrahydropyridine-2-carboxylate | cytosol | 1.5.3.7 | - | -
AAPSAS | H+ + H2O + 2,3,4,5-Tetrahydropyridine-2-carboxylate ⇌ L 2 Aminoadipate 6 semialdehyde | cytosol | 1.2.1.31, 1.4.1.18 | - | -
L-aminoadipate-semialdehyde dehydrogenase (NADH) | H2O + Nicotinamide adenine dinucleotide + L 2 Aminoadipate 6 semialdehyde → 2 H+ + Nicotinamide adenine dinucleotide - reduced + L 2 Aminoadipate | cytosol | 1.2.1.31 | - | -
D Lysinepyruvate aminotransferase | Pyruvate + D-Lysine ⇌ D-Alanine + 6-Amino-2-oxohexanoate | cytosol | - | WP_054019994.1 | -
Glutarate-semialdehyde:NAD+ oxidoreductase | H2O + Nicotinamide adenine dinucleotide + 5-Oxopentanoate → 2 H+ + Nicotinamide adenine dinucleotide - reduced + Glutarate | cytosol | 1.2.1.20 | WP_054019952.1 or WP_054021591.1 | -
Glutaryl-CoA synthetase | ATP + Coenzyme A + Glutarate → ADP + Phosphate + Glutaryl-CoA | cytosol | 6.2.1.6 | WP_054020698.1 | -
Glutaryl-CoA dehydrogenase (citosol) | Flavin adenine dinucleotide oxidized + H+ + Glutaryl-CoA → Crotonoyl-CoA + CO2 + Flavin adenine dinucleotide reduced | cytosol | 1.3.99.7 | WP_054019980.1 | -
Lysine racemase | L-Lysine ⇌ D-Lysine | cytosol | 5.1.1.9 | - | -
2 Oxoadipatelipoamde 2 oxidoreductase decarboxylating and acceptor succinylating | H+ + 2 Oxoadipate + Lipoamide → CO2 + S-Glutaryldihydrolipoamide | cytosol | 1.2.4.2 | WP_054022293.1 | -
Glutaryl CoAdihydrolipoamide S succinyltransferase | Coenzyme A + S-Glutaryldihydrolipoamide → Dihydrolipoamide + Glutaryl-CoA | cytosol | 2.3.1.61 | WP_054022294.1 | -

Subsystem: Lysine metabolism